Organism: Homo sapiens

Components:
- LIG1 (DNA ligase 1, UniProt P18858)
- SPANXN5 (Sperm protein associated with the nucleus on the X chromosome N5, UniProt Q5MJ07)
- DESI1 (Desumoylating isopeptidase 1, UniProt Q6ICB0)
- LACC1 (Purine nucleoside phosphorylase LACC1, UniProt Q8IV20)

hu.MAP: huMAP3_12449.1
Evidence: machine learning method evidence used in automatic assertion (ECO:0008004)

Complex: Predicted complex DESI1-LACC1-LIG1-SPANXN5
Complex Portal accession: CPX-22825